7-cyano-7-deazaguanine biosynthesis in Pseudonocardia alni

Class: Purine metabolism. Proteins placed by automatic annotation (unreviewed entries).

Member: 6-carboxytetrahydropterin synthase (EC 4.1.2.50). Genes: HDA37_002382 (A0A852VZQ8)
  7,8-dihydroneopterin 3'-triphosphate + H2O = 6-carboxy-5,6,7,8-tetrahydropterin + triphosphate + acetaldehyde + 2 H(+) [RHEA:27966]
